AGORA2 Ruminococcus sp SR1 5: Propanoate metabolism
Organism: Ruminococcus sp SR1 5
4 reactions and 4 genes.

1. S Propane 1 2 diol dehydratase, EC 4.2.1.28
   (S)-propane-1,2-diol -> Water + Propanal  (cytosol)

2. 2-Oxobutanoate formate lyase, EC 2.3.1.54
   2-Oxobutanoate + Coenzyme A -> Formate + Propanoyl-CoA  (cytosol)
   Genes: 657323.3.peg.1683 or 657323.3.peg.918

3. Phosphate acetyltransferase, EC 2.3.1.8
   hydrogenphosphate + Propanoyl-CoA -> Coenzyme A + Propanoyl phosphate  (cytosol)
   Genes: 657323.3.peg.805

4. Propionate kinase, EC 2.7.2.1
   ADP + Propanoyl phosphate <-> ATP + Propionate  (cytosol)
   Genes: 657323.3.peg.804